RNA processing > messenger ribonucleoparticle (mRNP) export > mRNP remodeling > regulatory factor (LNO1)
Musa acuminata, MapMan bin assignment (PLAZA 5.0)

Identifier: 16.10.3.3
Parent bin: RNA processing > messenger ribonucleoparticle (mRNP) export > mRNP remodeling

Genes assigned to this bin (1):
- Ma05_g07420
